Pathway: Porphyrin metabolism - Shewanella xiamenensis
KEGG pathway sxm00860
Organism: Shewanella xiamenensis (Prokaryotes > Bacteria > other Gammaproteobacteria > Shewanella)
The steps and any description are KEGG's general ones. This genome's genes are matched to them by orthology.
Class: Metabolism > Metabolism of cofactors and vitamins

Porphyrins are a group of chemical compounds with the backbone ring structure consisting of four linked pyrrole units. Metal complexes of porphyrins, as well as those of corrinoids with the one-carbon shorter ring structure, play important biological roles. They include iron-containing heme, magnesium-containing chlorophyll, nickel-containing coenzyme F430 and cobalt-containing cobamide (such as vitamin B12 coenzyme) as shown in this map.

[Cobalamin biosynthesis, cobyrinate a,c-diamide => cobalamin (module M00122, complete in this genome)]
(1) Cob(II)yrinate a,c diamide => Adenosyl cobyrinate a,c diamide. 2 ATP + 2 Cob(II)yrinate a,c diamide + [Reduced NADPH---hemoprotein reductase] <=> 2 Triphosphate + 2 Adenosyl cobyrinate a,c diamide + [Oxidized NADPH---hemoprotein reductase] (R12184, EC 2.5.1.17). Catalysed by cob(I)alamin adenosyltransferase: cobO (MKD32_16330).
(2) Adenosyl cobyrinate a,c diamide => Adenosyl cobyrinate hexaamide. Adenosyl cobyrinate a,c diamide + 4 L-Glutamine + 4 ATP + 4 H2O <=> Adenosyl cobyrinate hexaamide + 4 L-Glutamate + 4 Orthophosphate + 4 ADP (R05225, EC 6.3.5.10). Catalysed by adenosylcobyric acid synthase: MKD32_16335.
(3) Adenosyl cobyrinate hexaamide => Adenosyl cobinamide. ATP + Adenosyl cobyrinate hexaamide + (R)-1-Aminopropan-2-ol <=> ADP + Orthophosphate + Adenosyl cobinamide (R07302, EC 6.3.1.10). Catalysed by adenosylcobinamide-phosphate synthase: MKD32_14970.
(4) Adenosyl cobinamide => Adenosyl cobinamide phosphate. Adenosyl cobinamide + ATP <=> Adenosyl cobinamide phosphate + ADP (R05221, EC 2.7.1.156). Catalysed by adenosylcobinamide kinase / adenosylcobinamide-phosphate guanylyltransferase: cobU (MKD32_16340). Alternatively: Adenosyl cobinamide + GTP <=> Adenosyl cobinamide phosphate + GDP (R06558, EC 2.7.1.156). Catalysed by adenosylcobinamide kinase / adenosylcobinamide-phosphate guanylyltransferase: cobU.
  Alternative to steps 3-4: Adenosyl cobyrinate hexaamide => Adenosyl cobinamide phosphate. Adenosyl cobyrinate hexaamide + D-1-Aminopropan-2-ol O-phosphate + ATP <=> Adenosyl cobinamide phosphate + ADP + Orthophosphate (R06529, EC 6.3.1.10). Catalysed by adenosylcobinamide-phosphate synthase: MKD32_14970.
(5) Adenosyl cobinamide phosphate => Adenosine-GDP-cobinamide. Adenosyl cobinamide phosphate + GTP <=> Adenosine-GDP-cobinamide + Diphosphate (R05222, EC 2.7.7.62). Catalysed by adenosylcobinamide kinase / adenosylcobinamide-phosphate guanylyltransferase: cobU.
(6) New starting compound: Dimethylbenzimidazole => N1-(5-Phospho-alpha-D-ribosyl)-5,6-dimethylbenzimidazole. Nicotinate D-ribonucleotide + Dimethylbenzimidazole <=> Nicotinate + N1-(5-Phospho-alpha-D-ribosyl)-5,6-dimethylbenzimidazole + H+ (R04148, EC 2.4.2.21). Catalysed by nicotinate-nucleotide--dimethylbenzimidazole phosphoribosyltransferase: cobT (MKD32_16350).
(7) N1-(5-Phospho-alpha-D-ribosyl)-5,6-dimethylbenzimidazole => alpha-Ribazole. N1-(5-Phospho-alpha-D-ribosyl)-5,6-dimethylbenzimidazole + H2O <=> alpha-Ribazole + Orthophosphate (R04594, EC 3.1.3.73). Catalysed by alpha-ribazole phosphatase: MKD32_16365.
(8) Adenosine-GDP-cobinamide + alpha-Ribazole => Cobamide coenzyme. Cobamide coenzyme + GMP <=> Adenosine-GDP-cobinamide + alpha-Ribazole (R05223, EC 2.7.8.26). Catalysed by adenosylcobinamide-GDP ribazoletransferase: MKD32_16345.

[Heme biosynthesis, plants and bacteria, glutamate => heme (module M00121, partly present)]
(1) L-Glutamate => L-Glutamyl-tRNA(Glu). Reaction R05578. No gene is listed for this step.
(2) L-Glutamyl-tRNA(Glu) => (S)-4-Amino-5-oxopentanoate. L-Glutamyl-tRNA(Glu) + NADPH + H+ <=> (S)-4-Amino-5-oxopentanoate + tRNA(Glu) + NADP+ (R04109, EC 1.2.1.70). Catalysed by glutamyl-tRNA reductase: hemA (MKD32_04045).
(3) (S)-4-Amino-5-oxopentanoate => 5-Aminolevulinate. 5-Aminolevulinate <=> (S)-4-Amino-5-oxopentanoate (R02272, EC 5.4.3.8). Catalysed by glutamate-1-semialdehyde 2,1-aminomutase: hemL (MKD32_15045).
(4) 5-Aminolevulinate => Porphobilinogen. 2 5-Aminolevulinate <=> Porphobilinogen + 2 H2O (R00036, EC 4.2.1.24). Catalysed by porphobilinogen synthase: hemB (MKD32_02560), hemB (MKD32_10830).
(5) Porphobilinogen => Hydroxymethylbilane. 4 Porphobilinogen + H2O <=> Hydroxymethylbilane + 4 Ammonia (R00084, EC 2.5.1.61). Catalysed by hydroxymethylbilane synthase: hemC (MKD32_02155).
(6) Hydroxymethylbilane => Uroporphyrinogen III. Hydroxymethylbilane <=> Uroporphyrinogen III + H2O (R03165, EC 4.2.1.75). Catalysed by uroporphyrinogen-III synthase: MKD32_02150.
(7) Uroporphyrinogen III => Coproporphyrinogen III. Uroporphyrinogen III <=> Coproporphyrinogen III + 4 CO2 (R03197, EC 4.1.1.37). Catalysed by uroporphyrinogen decarboxylase: hemE (MKD32_18765).
(8) Coproporphyrinogen III => Protoporphyrinogen IX. Coproporphyrinogen III + Oxygen <=> Protoporphyrinogen IX + 2 CO2 + 2 H2O (R03220, EC 1.3.3.3). Catalysed by coproporphyrinogen III oxidase: hemF (MKD32_00155). Alternatively: Coproporphyrinogen III + 2 S-Adenosyl-L-methionine <=> Protoporphyrinogen IX + 2 CO2 + 2 L-Methionine + 2 5'-Deoxyadenosine (R06895, EC 1.3.98.3). Catalysed by oxygen-independent coproporphyrinogen III oxidase: hemN (MKD32_20420).
(9) Protoporphyrinogen IX => Protoporphyrin. Protoporphyrinogen IX + 3 Quinone <=> Protoporphyrin + 3 Hydroquinone (R09489, EC 1.3.5.3). Catalysed by menaquinone-dependent protoporphyrinogen oxidase: hemG (MKD32_00090), hemG (MKD32_00100), hemG (MKD32_04555).
(10) Protoporphyrin => Heme. Protoporphyrin + Fe2+ <=> Heme + 2 H+ (R00310, EC 4.98.1.1). Catalysed by protoporphyrin/coproporphyrin ferrochelatase: hemH (MKD32_06230), hemH (MKD32_11905).

[Siroheme biosynthesis, glutamyl-tRNA => siroheme (module M00846, partly present)]
(1) L-Glutamyl-tRNA(Glu) => (S)-4-Amino-5-oxopentanoate. Reaction R04109 (hemA), as in step 2 of module M00121.
(2) (S)-4-Amino-5-oxopentanoate => 5-Aminolevulinate. Reaction R02272 (hemL), as in step 3 of module M00121.
(3) 5-Aminolevulinate => Porphobilinogen. Reaction R00036 (hemB), as in step 4 of module M00121.
(4) Porphobilinogen => Hydroxymethylbilane. Reaction R00084 (hemC), as in step 5 of module M00121.
(5) Hydroxymethylbilane => Uroporphyrinogen III. Reaction R03165 (MKD32_02150), as in step 6 of module M00121.
(6) Uroporphyrinogen III => Precorrin 2. 2 S-Adenosyl-L-methionine + Uroporphyrinogen III <=> 2 S-Adenosyl-L-homocysteine + Precorrin 2 (R03194, EC 2.1.1.107). Catalysed by uroporphyrin-III C-methyltransferase: cobA (MKD32_04525); uroporphyrin-III C-methyltransferase: MKD32_02145.
(7) Precorrin 2 => Sirohydrochlorin. Precorrin 2 + NAD+ <=> Sirohydrochlorin + NADH + H+ (R03947, EC 1.3.1.76). Catalysed by precorrin-2 dehydrogenase: MKD32_07285.
(8) Sirohydrochlorin => Siroheme. Reaction R02864. No gene is listed for this step.

[Further reactions]
  Coproporphyrin III => Fe-coproporphyrin III. Fe-coproporphyrin III + 2 H+ <=> Coproporphyrin III + Fe2+ (R11329, EC 4.99.1.9). Catalysed by protoporphyrin/coproporphyrin ferrochelatase: hemH.
  Cob(I)yrinate a,c diamide => Adenosyl cobyrinate a,c diamide. Cob(I)yrinate a,c diamide + ATP <=> Adenosyl cobyrinate a,c diamide + Triphosphate (R05220, EC 2.5.1.17). Catalysed by cob(I)alamin adenosyltransferase: cobO.
  Uroporphyrinogen I => Coproporphyrinogen I. Uroporphyrinogen I <=> Coproporphyrinogen I + 4 CO2 (R04972, EC 4.1.1.37). Catalysed by uroporphyrinogen decarboxylase: hemE.
  Fe2+ => Fe3+. Oxygen + 4 Fe2+ + 4 H+ <=> 4 Fe3+ + 2 H2O (R00078, EC 1.16.3.1). Catalysed by bacterioferritin: bfr (MKD32_15890), bfr (MKD32_15895).
  Heme => Heme O. Heme + H2O + trans,trans-Farnesyl diphosphate <=> Heme O + Diphosphate (R07411, EC 2.5.1.141). Catalysed by heme o synthase: cyoE (MKD32_19810), cyoE (MKD32_20005).
  Heme O => Heme A. Heme O + H2O + 2 Acceptor <=> Heme A + 2 Reduced acceptor (R07412, EC 1.17.99.9). Catalysed by heme a synthase: MKD32_19805.
  Heme => Biliverdin-IX-delta + Fe2+. Heme + 3 Reduced acceptor + 3 Oxygen <=> Biliverdin-IX-delta + CO + Fe2+ + 3 Acceptor + 3 H2O (R11816, EC 1.14.99.58). Catalysed by heme oxygenase (biliverdin-IX-beta and delta-forming): hutZ (MKD32_16060).
  Heme => Biliverdin-IX-beta + Fe2+. Heme + 3 Reduced acceptor + 3 Oxygen <=> Biliverdin-IX-beta + CO + Fe2+ + 3 Acceptor + 3 H2O (R11817, EC 1.14.99.58). Catalysed by heme oxygenase (biliverdin-IX-beta and delta-forming): hutZ.
  Cob(I)alamin => Cobamide coenzyme. ATP + Cob(I)alamin <=> Triphosphate + Cobamide coenzyme (R01492, EC 2.5.1.17). Catalysed by cob(I)alamin adenosyltransferase: cobO.
  Cobinamide => Adenosyl cobinamide. ATP + Cobinamide <=> Triphosphate + Adenosyl cobinamide (R07268, EC 2.5.1.17). Catalysed by cob(I)alamin adenosyltransferase: cobO.

[Compounds on the reference map, across all species]
L-Glutamate; Heme; Glycine; L-Threonine; Cobamide coenzyme; 5-Aminolevulinate; Bilirubin; Biliverdin; Cytochrome c; Cob(II)alamin; Siroheme; Cob(I)alamin; Porphobilinogen; Aquacob(III)alamin; Hydroxymethylbilane; Uroporphyrinogen III; Protoporphyrinogen IX; Hemoglobin; Chlorophyllide; Protoporphyrin; Precorrin 2; Uroporphyrin III; 4,5-Dioxopentanoate; Cyanocobalamin; Protochlorophyllide; L-Glutamyl-tRNA(Glu); Transferrin[Fe(II)]2; Dimethylbenzimidazole; Transferrin[Fe(III)]2; (R)-1-Aminopropan-2-ol; Coproporphyrinogen III; Aminoimidazole ribotide; Magnesium protoporphyrin; (S)-4-Amino-5-oxopentanoate; D-1-Aminopropan-2-ol O-phosphate; Magnesium protoporphyrin monomethyl ester; N1-(5-Phospho-alpha-D-ribosyl)-5,6-dimethylbenzimidazole; Chlorophyll a; Chlorophyll b; Uroporphyrinogen I; Uroporphyrin I; Coproporphyrinogen I; Coproporphyrin I; Coproporphyrin III; Precorrin 3A; Cobyrinate; Cobinamide; alpha-Ribazole; Coenzyme F430; Sirohydrochlorin; Apoferritin; Apotransferrin; Oxyhemoglobin; Myoglobin; Cytochrome a; Catalase; Peroxidase; (3Z)-Phycocyanobilin; Bilirubin beta-diglucuronide; L-Urobilinogen; I-Urobilinogen; D-Urobilinogen; L-Urobilin; Urobilin; D-Urobilin; Pheophytin a; Bacteriopheophytin; (3Z)-Phycoerythrobilin; (3Z)-Phytochromobilin; Precorrin 6Y; Precorrin 6X; Hydrogenobyrinate; Precorrin 3B; Precorrin 4; Precorrin 8X; Precorrin 5; Hydrogenobyrinate a,c diamide; Cob(II)yrinate a,c diamide; Cob(I)yrinate a,c diamide; Adenosyl cobyrinate a,c diamide; Adenosyl cobyrinate hexaamide; Adenosyl cobinamide; Adenosyl cobinamide phosphate; Adenosine-GDP-cobinamide; Bacteriochlorophyll a; Bacteriochlorophyll b; Cobalt-sirohydrochlorin; Cobalt-precorrin 4; Cobalt-precorrin 6; Cobalt-dihydro-precorrin 6; Cobalt-precorrin 8; 15,16-Dihydrobiliverdin; 13(1)-Hydroxy-magnesium-protoporphyrin IX 13-monomethyl ester; 13(1)-Oxo-magnesium-protoporphyrin IX 13-monomethyl ester; Divinylprotochlorophyllide; Divinyl chlorophyllide a; Divinylchlorophyll a; Zn-Bacteriochlorophyll a; L-Threonine O-3-phosphate; Fe2+; Fe3+; Heme A; Heme O; Cobalt-precorrin 5A; Cobalt-precorrin 5B; Cobalt-precorrin 7; 7(1)-Hydroxychlorophyllide a; Chlorophyllide b; Cobalt-factor III; Pheophorbide a; Red chlorophyll catabolite; Pyropheophorbide a; Primary fluorescent chlorophyll catabolite; 7(1)-Hydroxychlorophyll a; 3-Vinylbacteriochlorophyllide a; 3-Hydroxyethylbacteriochlorophyllide a; 3-Hydroxyethylchlorophyllide a; Bacteriochlorophyllide a; Bacteriochlorophyllide b; 8-Ethyl-12-methyl-3-vinylbacteriochlorophyllide d; Bacteriochlorophyllide d; Bacteriochlorophyllide c; Bacteriochlorophyll d; Bacteriochlorophyll c; Ferritin; 5-Oxo-delta-bilirubin; Geranylgeranyl bacteriochlorophyllide a; Fe-coproporphyrin III; 8,12-Diethyl-3-vinylbacteriochlorophyllide d; 12-Ethyl-8-propyl-3-vinylbacteriochlorophyllide d; 12-Ethyl-8-isobutyl-3-vinylbacteriochlorophyllide d; 8-Ethyl-12-methylbacteriochlorophyllide d; 8,12-Diethylbacteriochlorophyllide d; 12-Ethyl-8-propylbacteriochlorophyllide d; 12-Ethyl-8-isobutylbacteriochlorophyllide d; Geranylgeranyl bacteriochlorophyllide b; Nickel-sirohydrochlorin; Nickel-sirohydrochlorin a,c-diamide; 15,17(3)-Seco-F430-17(3)-acid; Bacteriochlorophyllide e; Biliverdin-IX-delta; Biliverdin-IX-beta; 5-Hydroxybenzimidazole; 12,18-Didecarboxysiroheme; Dihydro-heme d1; Heme d1; 5-Methoxybenzimidazole; 5-Methoxy-6-methylbenzimidazole

[Modules complete in this genome]
  Cobalamin biosynthesis, cobyrinate a,c-diamide => cobalamin (M00122)

[Related pathways]
  Purine metabolism; Alanine, aspartate and glutamate metabolism; Glycine, serine and threonine metabolism; Riboflavin metabolism
